One subsystem of AGORA2 Clostridium senegalense JC122, a genome-scale metabolic model of Clostridium senegalense JC122, version 2.01: 17 reactions and 22 genes.

1. 5-Aminopentanoate:lipoate oxidoreductase (cyclizing), EC 1.4.1.12, 1.21.4.1
   5-Aminopentanoate + Lipoate <-> dihydrolipoate + proton + D-proline  (cytosol)
   Genes: CSGHG_RS22700 or (CSGHG_RS10535 or CSGHG_RS10510 or CSGHG_RS10515) or (CSGHG_RS10535 or CSGHG_RS10510 or CSGHG_RS10515)

2. proline racemase, EC 5.1.1.4
   L-proline <-> D-proline  (cytosol)
   Genes: CSGHG_RS10505

3. amidase, EC 3.5.1.4
   4-Guanidinobutanamide + Water -> 4-Guanidinobutanoate + Ammonium  (cytosol)
   Genes: CSGHG_RS10350

4. amidase, EC 3.5.1.4
   Water + 2-Phenylacetamide -> Ammonium + phenylacetate  (cytosol)
   Genes: CSGHG_RS10350

5. amidase, EC 3.5.1.4
   Acetamide + Water -> Acetate + Ammonium  (cytosol)
   Genes: CSGHG_RS10350

6. amidase, EC 3.5.1.4
   Acrylamide + Water -> acrylate + Ammonium  (cytosol)
   Genes: CSGHG_RS10350

7. Arginine deiminase, EC 3.5.3.6
   L-arginine + Water -> L-citrulline + Ammonium  (cytosol)
   Genes: CSGHG_RS16845 or CSGHG_RS08020

8. arginine decarboxylase, EC 4.1.1.19
   L-arginine + proton -> agmatinium(2+) + Carbon dioxide  (cytosol)
   Genes: CSGHG_RS04470

9. Carbamate kinase, EC 2.7.2.2
   ATP + Carbon dioxide + Ammonium <-> ADP + Carbamoyl phosphate + 2 proton  (cytosol)
   Genes: CSGHG_RS08025 or CSGHG_RS14725 or CSGHG_RS16830

10. L-Erythro-4-Hydroxyglutamate:2-Oxoglutarate Aminotransferase, EC 2.6.1.1
   2-Oxoglutarate + erythro-4-hydroxy-L-glutamate(1-) -> 4-hydroxy-2-oxoglutarate(2-) + L-glutamate  (cytosol)
   Genes: CSGHG_RS03335 or CSGHG_RS01545 or CSGHG_RS11985

11. glutamate 5-kinase, EC 2.7.2.11
   ATP + L-glutamate -> ADP + L-Glutamate 5-phosphate  (cytosol)
   Genes: CSGHG_RS05965

12. Glutamate-5-semialdehyde dehydrogenase, reversible, EC 1.2.1.41
   L-Glutamate 5-phosphate + proton + Nicotinamide adenine dinucleotide phosphate - reduced <-> L-Glutamate 5-semialdehyde + Nicotinamide adenine dinucleotide phosphate + hydrogenphosphate  (cytosol)
   Genes: CSGHG_RS05960

13. methylthioadenosine nucleosidase, EC 3.2.2.16
   5-Methylthioadenosine + Water -> 5-Methylthio-D-ribose + Adenine  (cytosol)
   Genes: (CSGHG_RS02375 or CSGHG_RS14200) and (CSGHG_RS02375 or CSGHG_RS14200)

14. 5-methylthioribose kinase, EC 2.7.1.100
   5-Methylthio-D-ribose + ATP -> 5-Methylthio-5-deoxy-D-ribose 1-phosphate + ADP + proton  (cytosol)
   Genes: CSGHG_RS06020

15. 5-Methylthioribose-1-Phosphate Isomerase, EC 5.3.1.23
   5-Methylthio-5-deoxy-D-ribose 1-phosphate <-> 5-Methylthio-5-deoxy-D-ribulose 1-phosphate  (cytosol)
   Genes: CSGHG_RS06015

16. L-ProlineNADP+ 5-oxidoreductase, EC 1.5.1.2
   Nicotinamide adenine dinucleotide phosphate + L-proline <-> 1-Pyrroline-5-carboxylate + 2 proton + Nicotinamide adenine dinucleotide phosphate - reduced  (cytosol)
   Genes: CSGHG_RS05070

17. L-ProlineNAD+ 5-Oxidoreductase, EC 1.5.1.2, 1.5.99.8
   Nicotinamide adenine dinucleotide + L-proline -> 1-Pyrroline-5-carboxylate + 2 proton + Nicotinamide adenine dinucleotide - reduced  (cytosol)
   Genes: CSGHG_RS05070

Subsystem: Arginine and proline metabolism